Organism: Arabidopsis thaliana
Source: MapMan bin assignment (Mercator4 X4, Ensembl Plants 39)

E1 component (2):
- AT3G55410 (2-oxoglutarate dehydrogenase, E1 component)
- AT5G65750 (2-oxoglutarate dehydrogenase, E1 component)

E2 component (2):
AT4G26910, AT5G55070

E3 component (2):
mtLPD1, mtLPD2

MapMan bin: Cellular respiration > tricarboxylic acid cycle > 2-oxoglutarate dehydrogenase complex
Identifier: 2.3.4
Parent bin: Cellular respiration > tricarboxylic acid cycle
Child terms with annotated genes: Cellular respiration > tricarboxylic acid cycle > 2-oxoglutarate dehydrogenase complex > E1 component (2); Cellular respiration > tricarboxylic acid cycle > 2-oxoglutarate dehydrogenase complex > E2 component (2); Cellular respiration > tricarboxylic acid cycle > 2-oxoglutarate dehydrogenase complex > E3 component (2)
